One carbon pool by folate - Pandoraea apista
KEGG pathway papi00670
Organism: Pandoraea apista (Prokaryotes > Bacteria > Betaproteobacteria > Pandoraea)
Derived from the reference map by orthology, which does not show that the pathway is active here.
Class: Metabolism > Metabolism of cofactors and vitamins

C1-unit interconversion, prokaryotes (module M00140, partly present)
1) Tetrahydrofolate <=> 5,10-Methylenetetrahydrofolate. 5,10-Methylenetetrahydrofolate + Glycine + H2O <=> Tetrahydrofolate + L-Serine (R00945, EC 2.1.2.1). Catalysed by glycine hydroxymethyltransferase: glyA (SG18_01075).
2) 5,10-Methylenetetrahydrofolate <=> 5,10-Methenyltetrahydrofolate. 5,10-Methylenetetrahydrofolate + NADP+ <=> 5,10-Methenyltetrahydrofolate + NADPH (R01220, EC 1.5.1.5). Catalysed by methylenetetrahydrofolate dehydrogenase (NADP+) / methenyltetrahydrofolate cyclohydrolase: SG18_17435.
3) 5,10-Methenyltetrahydrofolate <=> 10-Formyltetrahydrofolate. 5,10-Methenyltetrahydrofolate + H2O <=> 10-Formyltetrahydrofolate + H+ (R01655, EC 3.5.4.9). Catalysed by methylenetetrahydrofolate dehydrogenase (NADP+) / methenyltetrahydrofolate cyclohydrolase: SG18_17435.
4) 10-Formyltetrahydrofolate <=> Tetrahydrofolate. Reaction R00943. No gene is listed for this step.

Methionine degradation (module M00035, partly present)
1) L-Methionine => S-Adenosyl-L-methionine. Orthophosphate + Diphosphate + S-Adenosyl-L-methionine <=> ATP + L-Methionine + H2O (R00177, EC 2.5.1.6). Catalysed by S-adenosylmethionine synthetase: SG18_09945.
2) S-Adenosyl-L-methionine => S-Adenosyl-L-homocysteine. S-Adenosyl-L-methionine + DNA cytosine <=> S-Adenosyl-L-homocysteine + 5-Methylcytosine in DNA (R04858, EC 2.1.1.37). Catalysed by DNA (cytosine-5)-methyltransferase 1: SG18_26575.
3) S-Adenosyl-L-homocysteine => L-Homocysteine. S-Adenosyl-L-homocysteine + H2O <=> Adenosine + L-Homocysteine (R00192, EC 3.13.2.1). Catalysed by adenosylhomocysteinase: SG18_10210.
4) L-Serine + L-Homocysteine => L-Cystathionine. Reaction R01290. No gene is listed for this step.

Further reactions
  Betaine aldehyde => Betaine. Betaine aldehyde + NAD+ + H2O <=> Betaine + NADH + 2 H+ (R02565, EC 1.2.1.8). Catalysed by betaine-aldehyde dehydrogenase: SG18_24365.
  Betaine aldehyde => Betaine. Betaine aldehyde + NADP+ + H2O <=> Betaine + NADPH + 2 H+ (R02566, EC 1.2.1.8). Catalysed by betaine-aldehyde dehydrogenase: SG18_24365.
  5-Methyltetrahydrofolate <=> Tetrahydrofolate. 5-Methyltetrahydrofolate + L-Homocysteine <=> Tetrahydrofolate + L-Methionine (R00946, EC 2.1.1.13). Catalysed by 5-methyltetrahydrofolate--homocysteine methyltransferase: SG18_25815.
  Tetrahydrofolate <=> 5,10-Methylenetetrahydrofolate. [Protein]-S8-aminomethyldihydrolipoyllysine + Tetrahydrofolate <=> Dihydrolipoylprotein + 5,10-Methylenetetrahydrofolate + Ammonia (R04125, EC 2.1.2.10). Catalysed by glycine cleavage system T protein (aminomethyltransferase): SG18_08125.
  5,10-Methylenetetrahydrofolate <=> Dihydrofolate. dUMP + 5,10-Methylenetetrahydrofolate <=> Dihydrofolate + dTMP (R02101, EC 2.1.1.45). Catalysed by thymidylate synthase: SG18_16170.
  Dihydrofolate <=> Tetrahydrofolate. Tetrahydrofolate + NAD+ <=> Dihydrofolate + NADH + H+ (R00936, EC 1.5.1.3). Catalysed by dihydrofolate reductase: SG18_16165.
  Dihydrofolate <=> Tetrahydrofolate. Tetrahydrofolate + NADP+ <=> Dihydrofolate + NADPH + H+ (R00939, EC 1.5.1.3). Catalysed by dihydrofolate reductase: SG18_16165.
  5,10-Methylenetetrahydrofolate => 5-Methyltetrahydrofolate. 5-Methyltetrahydrofolate + NAD+ <=> 5,10-Methylenetetrahydrofolate + NADH + H+ (R07168, EC 1.5.1.54). Catalysed by methylenetetrahydrofolate reductase (NADH): SG18_10225.
  5,10-Methenyltetrahydrofolate => Folinic acid. Folinic acid <=> 5,10-Methenyltetrahydrofolate + H2O (R02300, EC 2.1.2.10). Catalysed by glycine cleavage system T protein (aminomethyltransferase): SG18_08125.
  Folinic acid => 5,10-Methenyltetrahydrofolate. ATP + Folinic acid + H+ <=> ADP + Orthophosphate + 5,10-Methenyltetrahydrofolate (R02301, EC 6.3.3.2). Catalysed by 5-formyltetrahydrofolate cyclo-ligase: SG18_10390.
  5,10-Methenyltetrahydrofolate => Tetrahydrofolate. 5'-Phosphoribosylglycinamide + 5,10-Methenyltetrahydrofolate + H2O <=> 5'-Phosphoribosyl-N-formylglycinamide + Tetrahydrofolate (R04326, EC 2.1.2.2). Catalysed by phosphoribosylglycinamide formyltransferase 1: SG18_03305.
  10-Formyltetrahydrofolate => Tetrahydrofolate. 10-Formyltetrahydrofolate + H2O <=> Formate + Tetrahydrofolate (R00944, EC 3.5.1.10). Catalysed by formyltetrahydrofolate deformylase: purU (SG18_11750).
  10-Formyltetrahydrofolate <=> Tetrahydrofolate. 10-Formyltetrahydrofolate + 5'-Phosphoribosylglycinamide <=> Tetrahydrofolate + 5'-Phosphoribosyl-N-formylglycinamide (R04325, EC 2.1.2.2). Catalysed by phosphoribosylglycinamide formyltransferase 1: SG18_03305.
  10-Formyltetrahydrofolate <=> Tetrahydrofolate. 10-Formyltetrahydrofolate + 1-(5'-Phosphoribosyl)-5-amino-4-imidazolecarboxamide <=> Tetrahydrofolate + 1-(5'-Phosphoribosyl)-5-formamido-4-imidazolecarboxamide (R04560, EC 2.1.2.3). Catalysed by phosphoribosylaminoimidazolecarboxamide formyltransferase / IMP cyclohydrolase: purH (SG18_05655).
  Folate => Tetrahydrofolate. Tetrahydrofolate + 2 NAD+ <=> Folate + 2 NADH + 2 H+ (R00937, EC 1.5.1.3). Catalysed by dihydrofolate reductase: SG18_16165.
  Folate => Tetrahydrofolate. Tetrahydrofolate + 2 NADP+ <=> Folate + 2 NADPH + 2 H+ (R00940, EC 1.5.1.3). Catalysed by dihydrofolate reductase: SG18_16165.
  Folate <=> Dihydrofolate. Dihydrofolate + NAD+ <=> Folate + NADH + H+ (R02235, EC 1.5.1.3). Catalysed by dihydrofolate reductase: SG18_16165.
  Folate <=> Dihydrofolate. Dihydrofolate + NADP+ <=> Folate + NADPH + H+ (R02236, EC 1.5.1.3). Catalysed by dihydrofolate reductase: SG18_16165.

Other genes on the map
  SG18_08115: glycine dehydrogenase [K00281; EC 1.4.4.2]
  SG18_17465: dihydrolipoamide dehydrogenase [K00382; EC 1.8.1.4]
  SG18_22475: dihydrolipoamide dehydrogenase [K00382; EC 1.8.1.4]
  SG18_08120: hypothetical protein [K02437]

Modules complete in this genome
  Tetrahydrofolate biosynthesis, GTP => THF (M00126)
  Glycine cleavage system (M00621)
